One subsystem of Gut microbiome atlas model msp_1029, a genome-scale metabolic model of unclassified Clostridiales 5 (metagenomic species pangenome msp_1029): 6 reactions.
The model file names no subsystems; reactions are grouped by the subsystem or pathway that their identifiers have in BiGG, VMH, KEGG or MetaCyc, so a group may be only a fragment of its pathway.

- H+ + Oxalosuccinate → CO2 + 2-Oxoglutarate in the cytosol. Oxalosuccinate:NADP+ oxidoreductase (decarboxylating) (EC 1.1.1.42), no gene assigned.
- ATP + Pyruvate + H2CO3 ⇌ ADP + Phosphate + Oxaloacetate + H+ in the cytosol. Pyruvate:carbon-dioxide ligase (ADP-forming) (EC 6.4.1.1), no gene assigned.
- L-Malate ⇌ H2O + Fumarate in the cytosol. (S)-Malate hydro-lyase (EC 4.2.1.2), no gene assigned.
- Citrate ⇌ H2O + cis-Aconitate in the cytosol. citrate hydro-lyase (EC 4.2.1.3, 4.2.1.4), no gene assigned.
- Isocitrate ⇌ H2O + cis-Aconitate in the cytosol. isocitrate hydro-lyase (EC 4.2.1.3), no gene assigned.
- NADPH + H+ + Oxalosuccinate → NADP + Isocitrate in the cytosol. Isocitrate:NADP+ oxidoreductase (decarboxylating) (EC 1.1.1.42), no gene assigned.

Subsystem: Citrate cycle (TCA cycle)